Ligases: forming carbon-nitrogen bonds (EC 6.3) in the metabolic network bigg_iSB619 of Staphylococcus aureus (strain N315)

- Glutamine synthetase (GLNS): ATP + NH4(+) + L-glutamate => ADP + H(+) + L-glutamine + phosphate [cytoplasm]. Genes: SA1150. EC 6.3.1.2
- Pantothenate synthase (PANTS): ATP + beta-alanine + (R)-pantoate => diphosphate + AMP + H(+) + (R)-pantothenate [cytoplasm]. Genes: SA2391. EC 6.3.2.1
- Phosphoribosylaminoimidazole synthase (PRAIS): 2-formamido-N(1)-(5-O-phospho-beta-D-ribosyl)acetamidine + ATP => 5-amino-1-(5-phospho-beta-D-ribosyl)imidazole + ADP + H(+) + phosphate [cytoplasm]. Genes: SA0923. EC 6.3.3.1
- Phosphoribosylaminoimidazole carboxylase (AIRC2): hydrogencarbonate + 5-amino-1-(5-phospho-beta-D-ribosyl)imidazole + ATP => ADP + 2 H(+) + 5-carboxyamino-1-(5-phospho-D-ribosyl)imidazole + phosphate [cytoplasm]. Genes: SA0917. EC 6.3.4.18
- Dihydrofolate synthase (DHFS): ATP + 7,8-dihydropteroate + L-glutamate => ADP + H(+) + 7,8-dihydrofolate + phosphate [cytoplasm]. Genes: folC. EC 6.3.2.17
- TetrahydrofolateL glutamate gamma ligase ADP forming (THFGLUS): (6S)-5,6,7,8-tetrahydrofolate + ATP + 2 H(+) + L-glutamate <=> ADP + THF-L-glutamate + phosphate [cytoplasm]. Genes: folC. EC 6.3.2.17
- UDP-N-acetylmuramoyl-L-alanyl-D-glutamyl-meso-2,6-diaminopimeloyl-D-alanyl-D-alanine synthetase (UGMDDS): D-alanyl-D-alanine + ATP + UDP-N-acetyl-alpha-D-muramoyl-L-alanyl-gamma-D-glutamyl-meso-2,6-diaminopimelate => ADP + H(+) + UDP-N-acetyl-alpha-D-muramoyl-L-alanyl-gamma-D-glutamyl-meso-2,6-diaminopimeloyl-D-alanyl-D-alanine + phosphate [cytoplasm]. Genes: murF. EC 6.3.2.10
- Adenosylcobyric acid synthase (glutamine-hydrolysing) (ADCYRS): 4 ATP + adenosylcob(III)yrinate a,c-diamide + 4 L-glutamine + 4 H2O => 4 ADP + adenosylcob(III)yrate + 4 L-glutamate + 4 phosphate [cytoplasm]. Genes: SA1707. EC 6.3.5.10
- UDP-N-acetylmuramoyl-L-alanine synthetase (UAMAS): L-alanine + UDP-N-acetyl-alpha-D-muramate + ATP => ADP + H(+) + UDP-N-acetyl-alpha-D-muramoyl-L-alanine + phosphate [cytoplasm]. Genes: SA1561. EC 6.3.2.8
- Phosphoribosylformylglycinamidine synthase (PRFGS): N(2)-formyl-N(1)-(5-phospho-beta-D-ribosyl)glycinamide + ATP + L-glutamine + H2O => ADP + 2-formamido-N(1)-(5-O-phospho-beta-D-ribosyl)acetamidine + H(+) + L-glutamate + phosphate [cytoplasm]. Genes: SA0919 and SA0921 and SA0920. EC 6.3.5.3
- GMP synthase (GMPS2): XMP + ATP + L-glutamine + H2O => GMP + diphosphate + AMP + 2 H(+) + L-glutamate [cytoplasm]. Genes: SA0376. EC 6.3.5.2
- NAD synthase (nh3) (NADS1): deamido-NAD(+) + ATP + NH4(+) => diphosphate + NAD(+) + AMP + H(+) [cytoplasm]. Genes: SA1728. EC 6.3.1.5
- Phosphopantothenate-cysteine ligase (PPNCL2): CTP + (R)-4'-phosphopantothenate + L-cysteine => CMP + diphosphate + H(+) + N-[(R)-4-phosphopantothenoyl]-L-cysteine [cytoplasm]. Genes: SA1054. EC 6.3.2.5
- Phosphoribosylglycinamide synthase (PRAGSr): 5-phospho-beta-D-ribosylamine + ATP + glycine => N(1)-(5-phospho-beta-D-ribosyl)glycinamide + ADP + H(+) + phosphate [cytoplasm]. Genes: SA0926. EC 6.3.4.13
- CTP synthase NH3 (CTPS1): UTP + ATP + NH4(+) => CTP + ADP + 2 H(+) + phosphate [cytoplasm]. Genes: SA1929. EC 6.3.4.2
- D-alanine-D-alanine ligase (reversible) (ALAALAr): 2 D-alanine + ATP <=> ADP + D-alanyl-D-alanine + H(+) + phosphate [cytoplasm]. Genes: SA1887. EC 6.3.2.4
- Biotin acetyl CoA carboxylase ligase (BACCL): ATP + biotin + H(+) => biotinyl-5'-AMP + diphosphate [cytoplasm]. Genes: SA1289. EC 6.3.4.15
- Formate-tetrahydrofolate ligase (FTHFLi): (6S)-5,6,7,8-tetrahydrofolate + ATP + formate <=> ADP + (6R)-10-formyltetrahydrofolate + phosphate [cytoplasm]. Genes: SA0915. EC 6.3.4.3
- UDP-N-acetylmuramoyl-L-alanyl-D-glutamyl-meso-2,6-diaminopimelate synthetase (UAAGDS): ATP + UDP-N-acetyl-alpha-D-muramoyl-L-alanyl-D-glutamate + meso-2,6-diaminopimelate => ADP + UDP-N-acetyl-alpha-D-muramoyl-L-alanyl-gamma-D-glutamyl-meso-2,6-diaminopimelate + H(+) + phosphate [cytoplasm]. Genes: SA1708 or SA0876. EC 6.3.2.13
- Argininosuccinate synthase (ARGSS): L-aspartate + ATP + L-citrulline => diphosphate + AMP + Argininosuccinic acid [cytoplasm]. Genes: SA0822. EC 6.3.4.5
- UDP-N-acetylmuramoyl-L-alanyl-D-glutamate synthetase (UAMAGS): ATP + D-glutamate + UDP-N-acetyl-alpha-D-muramoyl-L-alanine => ADP + UDP-N-acetyl-alpha-D-muramoyl-L-alanyl-D-glutamate + H(+) + phosphate [cytoplasm]. Genes: SA1026. EC 6.3.2.9
- Asparagine synthase (glutamine-hydrolysing) (ASNS1): L-aspartate + ATP + L-glutamine + H2O => L-asparagine + diphosphate + AMP + H(+) + L-glutamate [cytoplasm]. Genes: SA0922. EC 6.3.5.4
- Phosphoribosylaminoimidazolesuccinocarboxamide synthase (PRASCSi): (2S)-2-[5-amino-1-(5-phospho-beta-D-ribosyl)imidazole-4-carboxamido]succinate + ADP + 2 H(+) + phosphate <=> L-aspartate + ATP + 5-amino-1-(5-phospho-D-ribosyl)imidazole-4-carboxylate [cytoplasm]. Genes: SA0918. EC 6.3.2.6
- Adenylosuccinate synthase (ADSS): IMP + GTP + L-aspartate + 2 H(+) => GDP + N6-(1,2-Dicarboxyethyl)-AMP + phosphate [cytoplasm]. Genes: SA0016. EC 6.3.4.4
- Carbamoyl-phosphate synthase (glutamine-hydrolysing) (CBPS): hydrogencarbonate + 2 ATP + L-glutamine + H2O => 2 ADP + carbamoyl phosphate + 2 H(+) + L-glutamate + phosphate [cytoplasm]. Genes: SA1045 and SA1046. EC 6.3.5.5, 6.3.4.16
- Dethiobiotin synthase (DBTS): (4R,5S)-dethiobiotin + ADP + 3 H(+) + phosphate <=> (7R,8S)-7,8-diammoniononanoate + ATP + CO2 [cytoplasm]. Genes: bioD. EC 6.3.3.3
